One subsystem of EMBL GEMs Virgibacillus alimentarius J18T, a genome-scale metabolic model of Virgibacillus alimentarius J18T: 8 reactions and 5 genes.
The model file names no subsystems; reactions are grouped by the subsystem or pathway that their identifiers have in BiGG, VMH, KEGG or MetaCyc, so a group may be only a fragment of its pathway.

reaction | equation | compartment | EC | gene rule | PMID
4 hydroxyphenylacetate 3 monooxygenase FADH2 | FADH2 + O2 + 4-Hydroxyphenylacetate -> FAD + H2O + 3-4-Dihydroxyphenylacetate | cytosol | 1.14.14.9 | WP_029266703.1 | -
3 4 dihydroxyphenylacetate 2 3 dioxygenase | O2 + 3-4-Dihydroxyphenylacetate -> H+ + 2-Hydroxy-5-carboxymethylmuconate-Semialdehyde | cytosol | 1.13.11.15 | - | -
4 carboxy 2 hydroxymuconate 6 semialdehyde dehydrogenase | H2O + NAD+ + 2-Hydroxy-5-carboxymethylmuconate-Semialdehyde -> 2 H+ + NADH + 5-Carboxymethyl-2-hydroxymuconate | cytosol | 1.2.1.60 | WP_084178930.1 | -
5 carboxymethyl 2 hydroxymuconate delta isomerase | 5-Carboxymethyl-2-hydroxymuconate -> 5-Carboxy-2-oxohept-3-enedioate | cytosol | 5.3.3.10 | WP_029266691.1 | -
5 carboxy 2 oxohept 3 enedioate decarboxylation | H+ + 5-Carboxy-2-oxohept-3-enedioate -> CO2 + 2-Hydroxyhepta-2-4-dienedioate | cytosol | - | WP_029266695.1 or WP_029270930.1 | -
2hh24dd hydratase | H2O + 2-Hydroxyhepta-2-4-dienedioate -> 4-Hydroxy-2-ketopimelate | cytosol | - | - | -
4h2kpi Lyase | 4-Hydroxy-2-ketopimelate -> Pyruvate + Succinic semialdehyde | cytosol | 4.1.2.52 | - | -
4 hydroxyphenylacetate 3 monooxygenase nadh | H+ + NADH + O2 + 4-Hydroxyphenylacetate -> H2O + NAD+ + 3-4-Dihydroxyphenylacetate | cytosol | 1.14.14.9 | WP_029266703.1 | -

Genes: WP_029266703.1, WP_084178930.1, WP_029266691.1, WP_029266695.1, WP_029270930.1

Subsystem: 4 hydroxyphenylacetate catabolism